EMBL GEMs Novosphingobium capsulatum NBRC 12533: Pyruvate metabolism
Organism: Novosphingobium capsulatum NBRC 12533
9 reactions and 13 genes.
The model file names no subsystems; reactions are grouped by the subsystem or pathway that their identifiers have in BiGG, VMH, KEGG or MetaCyc, so a group may be only a fragment of its pathway.

1. Acetate kinase, EC 2.7.2.15
   Acetate + ATP <=> Acetyl phosphate + ADP  (cytosol)
   Genes: WP_026109209.1

2. Phosphotransacetylase, EC 2.3.1.8
   Acetyl-CoA + Phosphate <=> Acetyl phosphate + CoA  (cytosol)
   Genes: WP_017501312.1

3. Acetyl-CoA synthetase, EC 6.2.1.1
   Acetate + ATP + CoA => Acetyl-CoA + AMP + Diphosphate  (cytosol)
   Genes: WP_062787253.1

4. Succinyl-CoA:acetate CoA transferase, EC 2.8.3.18
   Acetate + Succinyl-CoA <=> Acetyl-CoA + Succinate  (cytosol)
   Genes: WP_062785136.1

5. D-Lactaldehyde NAD+ oxidoreductase (glutathione-formylating)
   Reduced glutathione + D-Lactaldehyde + NAD+ <=> H+ + (R)-S-Lactoylglutathione + NADH  (cytosol)
   Genes: WP_054131118.1 or WP_062786168.1

6. D-lactate dehydrogenase, EC 1.1.1.28
   D-Lactate + NAD+ <=> H+ + NADH + Pyruvate  (cytosol)
   Genes: WP_062788649.1

7. Oxaloacetate decarboxylase, EC 4.1.1.3
   H+ + Oxaloacetate => CO2 + Pyruvate  (cytosol)
   Genes: WP_022674609.1 or WP_062787502.1

8. Alcohol dehydrogenase  reverse rxn  acetaldehyde   ethanol, EC 1.1.1.71
   Acetaldehyde + H+ + NADH => Ethanol + NAD+  (cytosol)
   Genes: WP_062782237.1 or WP_062786817.1

9. Alcohol dehydrogenase (ethanol), EC 1.1.1.71
   Ethanol + NAD+ <=> Acetaldehyde + H+ + NADH  (cytosol)
   Genes: WP_037569599.1 or WP_054131118.1 or WP_054131909.1 or WP_062782237.1 or WP_062786817.1